A KEGG organism pathway
Organism: Blautia massiliensis (Prokaryotes > Bacteria > Clostridia > Blautia)
The steps and any description are KEGG's general ones. This genome's genes are matched to them by orthology.

Reactions:
- 1-Acyl-sn-glycerol 3-phosphate => Phosphatidate. Phosphatidate + CoA <=> 1-Acyl-sn-glycerol 3-phosphate + Acyl-CoA (R02241, EC 2.3.1.51). Catalysed by 1-acyl-sn-glycerol-3-phosphate acyltransferase: LK422_00215, LK422_16785.
- Glycerol => sn-Glycerol 3-phosphate. ATP + Glycerol <=> ADP + sn-Glycerol 3-phosphate (R00847, EC 2.7.1.30). Catalysed by glycerol kinase: glpK (LK422_02915).
- Acyl phosphate + sn-Glycerol 3-phosphate => 1-Acyl-sn-glycerol 3-phosphate. Acyl phosphate + sn-Glycerol 3-phosphate <=> 1-Acyl-sn-glycerol 3-phosphate + Orthophosphate (R12241, EC 2.3.1.275). Catalysed by acyl phosphate:glycerol-3-phosphate acyltransferase: plsY (LK422_06210).
- Digalactosyl-diacylglycerol => 1,2-Diacyl-3-beta-D-galactosyl-sn-glycerol. Digalactosyl-diacylglycerol + H2O <=> 1,2-Diacyl-3-beta-D-galactosyl-sn-glycerol + D-Galactose (R04470, EC 3.2.1.22). Catalysed by alpha-galactosidase: LK422_14010; alpha-galactosidase: LK422_03245, LK422_05485, LK422_14020.
- Glycerol <=> Glycerone. Glycerol + NAD+ <=> Glycerone + NADH + H+ (R01034, EC 1.1.1.6). Catalysed by glycerol dehydrogenase: LK422_11470.
- D-Glyceraldehyde <=> D-Glycerate. D-Glyceraldehyde + NAD+ + H2O <=> D-Glycerate + NADH + H+ (R01752, EC 1.2.1.3). Catalysed by aldehyde dehydrogenase (NAD+): LK422_03805.
- D-Glycerate => 2-Phospho-D-glycerate. D-Glycerate + ATP <=> 2-Phospho-D-glycerate + ADP (R08572, EC 2.7.1.165). Catalysed by glycerate 2-kinase: LK422_01965.
- Glycerol <=> D-Glyceraldehyde. Glycerol + NADP+ <=> D-Glyceraldehyde + NADPH + H+ (R01041, EC 1.1.1.2). Catalysed by alcohol dehydrogenase (NADP+): LK422_03675.
- Acyl-[acyl-carrier protein] => Acyl phosphate. Acyl-[acyl-carrier protein] + Orthophosphate <=> Acyl phosphate + Acyl-carrier protein (R12240, EC 2.3.1.274). Catalysed by phosphate acyltransferase: plsX (LK422_06565).

The pathway described above: Glycerolipid metabolism - Blautia massiliensis
KEGG pathway bmas00561
Class: Metabolism > Lipid metabolism
